Organism: Ditibartonella apihabitans. Proteins placed by automatic annotation (unreviewed entries).

Sub-pathway: malonyl-CoA from acetyl-CoA
Step 1 of 1: biotin carboxylase (EC 6.3.4.14). Genes: BBC0178_013510 (A0A1U9MC05)
  N(6)-biotinyl-L-lysyl-[protein] + hydrogencarbonate + ATP = N(6)-carboxybiotinyl-L-lysyl-[protein] + ADP + phosphate + H(+) [RHEA:13501]
Step 1 of 1: acetyl-CoA carboxytransferase (EC 2.1.3.15). Genes: accA (BBC0178_000330, A0A1U9M817), accD (BBC0178_001950, A0A1U9M8Q8)
  N(6)-carboxybiotinyl-L-lysyl-[protein] + acetyl-CoA = N(6)-biotinyl-L-lysyl-[protein] + malonyl-CoA [RHEA:54728]

Pathway: malonyl-CoA biosynthesis (lipid metabolism) in Ditibartonella apihabitans.
